L-methionine biosynthesis via salvage pathway in Millerozyma farinosa CBS 7064

Class: Amino-acid biosynthesis. Proteins placed by automatic annotation (unreviewed entries).

Sub-pathway: S-methyl-5-thio-alpha-D-ribose 1-phosphate from S-methyl-5'-thioadenosine (phosphorylase route)
Step 1 of 1: S-methyl-5'-thioadenosine phosphorylase (EC 2.4.2.28). Genes: Piso0_003466 (GNLVRS01_PISO0G12942g, G8YJ55)
  S-methyl-5'-thioadenosine + phosphate = 5-(methylsulfanyl)-alpha-D-ribose 1-phosphate + adenine [RHEA:11852]

Sub-pathway: L-methionine from S-methyl-5-thio-alpha-D-ribose 1-phosphate
Step 1 of 6: S-methyl-5-thioribose-1-phosphate isomerase (EC 5.3.1.23). Genes: Piso0_001902 (GNLVRS01_PISO0J00383g, G8YB58), Piso0_001902 (GNLVRS01_PISO0F00401g, G8YM01)
  5-(methylsulfanyl)-alpha-D-ribose 1-phosphate = 5-(methylsulfanyl)-D-ribulose 1-phosphate [RHEA:19989]
Step 2 of 6: methylthioribulose 1-phosphate dehydratase (EC 4.2.1.109). Genes: Piso0_000957 (GNLVRS01_PISO0C07746g, G8YRZ9)
  5-(methylsulfanyl)-D-ribulose 1-phosphate = 5-methylsulfanyl-2,3-dioxopentyl phosphate + H2O [RHEA:15549]
Step 3 of 6: acireductone synthase (EC 3.1.3.77). Genes: Piso0_000369 (GNLVRS01_PISO0A07832g, G8YTT5)
  5-methylsulfanyl-2,3-dioxopentyl phosphate + H2O = 1,2-dihydroxy-5-(methylsulfanyl)pent-1-en-3-one + phosphate [RHEA:21700]
Step 5 of 6: acireductone dioxygenase (Ni(2+)-requiring) (EC 1.13.11.53); acireductone dioxygenase (Fe(2+)-requiring) (EC 1.13.11.54). Genes: Piso0_000630 (GNLVRS01_PISO0C00596g, G8YR31)
  1,2-dihydroxy-5-(methylsulfanyl)pent-1-en-3-one + O2 = 3-(methylsulfanyl)propanoate + CO + formate + 2 H(+) [RHEA:14161]
  1,2-dihydroxy-5-(methylsulfanyl)pent-1-en-3-one + O2 = 4-methylsulfanyl-2-oxobutanoate + formate + 2 H(+) [RHEA:24504]
Step 5 of 6: acireductone dioxygenase (Fe(2+)-requiring) (EC 1.13.11.54); acireductone dioxygenase (Ni(2+)-requiring) (EC 1.13.11.53). Genes: Piso0_000630 (GNLVRS01_PISO0D00685g, G8YPM1)
  1,2-dihydroxy-5-(methylsulfanyl)pent-1-en-3-one + O2 = 4-methylsulfanyl-2-oxobutanoate + formate + 2 H(+) [RHEA:24504]
  1,2-dihydroxy-5-(methylsulfanyl)pent-1-en-3-one + O2 = 3-(methylsulfanyl)propanoate + CO + formate + 2 H(+) [RHEA:14161]
